Organism: Carpinus fangiana
Source: MapMan bin assignment (PLAZA 5.0)

Genes assigned to this bin (1):
- Cfa012638

MapMan bin: RNA processing > pre-mRNA splicing > spliceosome-associated non-snRNP MOS4-associated complex (MAC) > associated components > component ISY1/MAC8
Identifier: 16.2.5.2.4
Parent bin: RNA processing > pre-mRNA splicing > spliceosome-associated non-snRNP MOS4-associated complex (MAC) > associated components
